Glyoxylate cycle in Saccharopolyspora aridisoli

Class: Carbohydrate metabolism. Proteins placed by automatic annotation (unreviewed entries).

Sub-pathway: (S)-malate from isocitrate
Step 2 of 2: malate synthase (EC 2.3.3.9). Genes: aceB (E1161_17250, A0A4R4URH0)
  glyoxylate + acetyl-CoA + H2O = (S)-malate + CoA + H(+) [RHEA:18181]
